Lipoic acid metabolism - Thermobifida fusca
KEGG pathway tfu00785
Organism: Thermobifida fusca (Prokaryotes > Bacteria > Actinomycetota > Thermobifida)
The steps and any description are KEGG's general ones. This genome's genes are matched to them by orthology.
Class: Metabolism > Metabolism of cofactors and vitamins

## Pyruvate oxidation, pyruvate => acetyl-CoA (module M00307, complete in this genome)
(1) Pyruvate + Thiamin diphosphate => 2-(alpha-Hydroxyethyl)thiamine diphosphate. Pyruvate + Thiamin diphosphate <=> 2-(alpha-Hydroxyethyl)thiamine diphosphate + CO2 (R00014, EC 1.2.4.1). Catalysed by pyruvate dehydrogenase E1 component subunit alpha: Tfu_3049; pyruvate dehydrogenase E1 component subunit beta: Tfu_3050.
(2) 2-(alpha-Hydroxyethyl)thiamine diphosphate + Enzyme N6-(lipoyl)lysine <=> [Dihydrolipoyllysine-residue acetyltransferase] S-acetyldihydrolipoyllysine + Thiamin diphosphate (R03270, EC 1.2.4.1). Catalysed by pyruvate dehydrogenase E1 component subunit alpha: Tfu_3049; pyruvate dehydrogenase E1 component subunit beta: Tfu_3050.
(3) [Dihydrolipoyllysine-residue acetyltransferase] S-acetyldihydrolipoyllysine => Acetyl-CoA + Enzyme N6-(dihydrolipoyl)lysine. Acetyl-CoA + Enzyme N6-(dihydrolipoyl)lysine <=> CoA + [Dihydrolipoyllysine-residue acetyltransferase] S-acetyldihydrolipoyllysine (R02569, EC 2.3.1.12). Catalysed by pyruvate dehydrogenase E2 component (dihydrolipoyllysine-residue acetyltransferase): Tfu_0993, Tfu_3051.
  Alternative to steps 1-3: Pyruvate => Acetyl-CoA. Pyruvate + CoA + NAD+ <=> Acetyl-CoA + CO2 + NADH + H+ (R00209, EC 1.2.1.104). Catalysed by pyruvate dehydrogenase E1 component subunit alpha: Tfu_3049; pyruvate dehydrogenase E1 component subunit beta: Tfu_3050; dihydrolipoyl dehydrogenase: Tfu_0994; pyruvate dehydrogenase E2 component (dihydrolipoyllysine-residue acetyltransferase): Tfu_0993, Tfu_3051.
(4) Enzyme N6-(dihydrolipoyl)lysine <=> Enzyme N6-(lipoyl)lysine. Enzyme N6-(dihydrolipoyl)lysine + NAD+ <=> Enzyme N6-(lipoyl)lysine + NADH + H+ (R07618, EC 1.8.1.4). Catalysed by dihydrolipoyl dehydrogenase: Tfu_0994.

## Lipoic acid biosynthesis, plants and bacteria, octanoyl-ACP => dihydrolipoyl-E2/H (module M00881, complete in this genome)
(1) Octanoyl-[acp] => [Lipoyl-carrier protein E2]-N6-octanoyl-L-lysine. Octanoyl-[acp] + Lipoyl-carrier protein E2 <=> [Lipoyl-carrier protein E2]-N6-octanoyl-L-lysine + Acyl-carrier protein (R12427, EC 2.3.1.181). Catalysed by lipoyl(octanoyl) transferase: Tfu_0992.
(2) [Lipoyl-carrier protein E2]-N6-octanoyl-L-lysine => Enzyme N6-(dihydrolipoyl)lysine. [Lipoyl-carrier protein E2]-N6-octanoyl-L-lysine + [Fe-S] cluster scaffold protein carrying a [4Fe-4S]2+ cluster + 2 S-Adenosyl-L-methionine + 2 Reduced [2Fe-2S] ferredoxin + 8 H+ <=> Enzyme N6-(dihydrolipoyl)lysine + [Fe-S] cluster scaffold protein + 2 Hydrogen sulfide + 4 Fe2+ + 2 L-Methionine + 2 5'-Deoxyadenosine + 2 Oxidized [2Fe-2S] ferredoxin (R12423, EC 2.8.1.8). Catalysed by lipoyl synthase: Tfu_0991.
(3) From the substrate of step 1: Octanoyl-[acp] => [Glycine cleavage system H]-N6-octanoyl-L-lysine. Octanoyl-[acp] + Glycine cleavage system H <=> [Glycine cleavage system H]-N6-octanoyl-L-lysine + Acyl-carrier protein (R12428, EC 2.3.1.181). Catalysed by lipoyl(octanoyl) transferase: Tfu_0992.
(4) [Glycine cleavage system H]-N6-octanoyl-L-lysine => Dihydrolipoylprotein. [Glycine cleavage system H]-N6-octanoyl-L-lysine + [Fe-S] cluster scaffold protein carrying a [4Fe-4S]2+ cluster + 2 S-Adenosyl-L-methionine + 2 Reduced [2Fe-2S] ferredoxin + 8 H+ <=> Dihydrolipoylprotein + [Fe-S] cluster scaffold protein + 2 Hydrogen sulfide + 4 Fe2+ + 2 L-Methionine + 2 5'-Deoxyadenosine + 2 Oxidized [2Fe-2S] ferredoxin (R12424, EC 2.8.1.8). Catalysed by lipoyl synthase: Tfu_0991.

## Glycine cleavage system (module M00621, complete in this genome)
(1) Glycine + Lipoylprotein <=> [Protein]-S8-aminomethyldihydrolipoyllysine + CO2 (R03425, EC 1.4.4.2). Catalysed by glycine cleavage system P protein (glycine dehydrogenase): Tfu_1398.
(2) [Protein]-S8-aminomethyldihydrolipoyllysine + Tetrahydrofolate <=> Dihydrolipoylprotein + 5,10-Methylenetetrahydrofolate + Ammonia (R04125, EC 2.1.2.10). Catalysed by glycine cleavage system T protein (aminomethyltransferase): Tfu_2351.
(3) Dihydrolipoylprotein <=> Lipoylprotein. Dihydrolipoylprotein + NAD+ <=> Lipoylprotein + NADH + H+ (R03815, EC 1.8.1.4). Catalysed by dihydrolipoyl dehydrogenase: Tfu_0994.
(4) From the substrate of step 2: Glycine + Tetrahydrofolate => Ammonia + 5,10-Methylenetetrahydrofolate. Glycine + Tetrahydrofolate + NAD+ <=> 5,10-Methylenetetrahydrofolate + Ammonia + CO2 + NADH + H+ (R01221, EC 1.4.1.27). Catalysed by glycine cleavage system P protein (glycine dehydrogenase): Tfu_1398; dihydrolipoyl dehydrogenase: Tfu_0994; glycine cleavage system T protein (aminomethyltransferase): Tfu_2351; glycine cleavage system H protein: Tfu_2352.

## Further reactions
  Links Enzyme N6-(dihydrolipoyl)lysine + 2-Methylpropanoyl-CoA and [Dihydrolipoyllysine-residue (2-methylpropanoyl)transferase] S-(2-methylpropanoyl)dihydrolipoyllysine. 2-Methylpropanoyl-CoA + Enzyme N6-(dihydrolipoyl)lysine <=> CoA + [Dihydrolipoyllysine-residue (2-methylpropanoyl)transferase] S-(2-methylpropanoyl)dihydrolipoyllysine (R02662, EC 2.3.1.168). Catalysed by 2-oxoisovalerate dehydrogenase E2 component (dihydrolipoyl transacylase): Tfu_0182.
  Links Enzyme N6-(dihydrolipoyl)lysine + (S)-2-Methylbutanoyl-CoA and [Dihydrolipoyllysine-residue (2-methylpropanoyl)transferase] S-(2-methylbutanoyl)dihydrolipoyllysine. (S)-2-Methylbutanoyl-CoA + Enzyme N6-(dihydrolipoyl)lysine <=> CoA + [Dihydrolipoyllysine-residue (2-methylpropanoyl)transferase] S-(2-methylbutanoyl)dihydrolipoyllysine (R03174, EC 2.3.1.168). Catalysed by 2-oxoisovalerate dehydrogenase E2 component (dihydrolipoyl transacylase): Tfu_0182.
  Links Enzyme N6-(dihydrolipoyl)lysine + 3-Methylbutanoyl-CoA and [Dihydrolipoyllysine-residue (2-methylpropanoyl)transferase] S-(3-methylbutanoyl)dihydrolipoyllysine. 3-Methylbutanoyl-CoA + Enzyme N6-(dihydrolipoyl)lysine <=> CoA + [Dihydrolipoyllysine-residue (2-methylpropanoyl)transferase] S-(3-methylbutanoyl)dihydrolipoyllysine (R04097, EC 2.3.1.168). Catalysed by 2-oxoisovalerate dehydrogenase E2 component (dihydrolipoyl transacylase): Tfu_0182.
  2-Oxoglutarate + Thiamin diphosphate => 3-Carboxy-1-hydroxypropyl-ThPP. 2-Oxoglutarate + Thiamin diphosphate <=> 3-Carboxy-1-hydroxypropyl-ThPP + CO2 (R00621, EC 1.2.4.2). Catalysed by multifunctional 2-oxoglutarate metabolism enzyme: Tfu_0566.
  3-Carboxy-1-hydroxypropyl-ThPP + Enzyme N6-(lipoyl)lysine <=> [Dihydrolipoyllysine-residue succinyltransferase] S-succinyldihydrolipoyllysine + Thiamin diphosphate (R03316, EC 1.2.4.2). Catalysed by multifunctional 2-oxoglutarate metabolism enzyme: Tfu_0566.
  Links Thiamin diphosphate + 3-Methyl-2-oxobutanoic acid and 2-Methyl-1-hydroxypropyl-ThPP. 3-Methyl-2-oxobutanoic acid + Thiamin diphosphate <=> 2-Methyl-1-hydroxypropyl-ThPP + CO2 (R07599, EC 1.2.4.4). Catalysed by 2-oxoisovalerate dehydrogenase E1 component subunit alpha: Tfu_0180; 2-oxoisovalerate dehydrogenase E1 component subunit beta: Tfu_0181.
  Links 2-Methyl-1-hydroxypropyl-ThPP + Enzyme N6-(lipoyl)lysine and Thiamin diphosphate + [Dihydrolipoyllysine-residue (2-methylpropanoyl)transferase] S-(2-methylpropanoyl)dihydrolipoyllysine. 2-Methyl-1-hydroxypropyl-ThPP + Enzyme N6-(lipoyl)lysine <=> [Dihydrolipoyllysine-residue (2-methylpropanoyl)transferase] S-(2-methylpropanoyl)dihydrolipoyllysine + Thiamin diphosphate (R07600, EC 1.2.4.4). Catalysed by 2-oxoisovalerate dehydrogenase E1 component subunit alpha: Tfu_0180; 2-oxoisovalerate dehydrogenase E1 component subunit beta: Tfu_0181.
  Links Thiamin diphosphate + 4-Methyl-2-oxopentanoate and 3-Methyl-1-hydroxybutyl-ThPP. 4-Methyl-2-oxopentanoate + Thiamin diphosphate <=> 3-Methyl-1-hydroxybutyl-ThPP + CO2 (R07601, EC 1.2.4.4). Catalysed by 2-oxoisovalerate dehydrogenase E1 component subunit alpha: Tfu_0180; 2-oxoisovalerate dehydrogenase E1 component subunit beta: Tfu_0181.
  Links 3-Methyl-1-hydroxybutyl-ThPP + Enzyme N6-(lipoyl)lysine and Thiamin diphosphate + [Dihydrolipoyllysine-residue (2-methylpropanoyl)transferase] S-(3-methylbutanoyl)dihydrolipoyllysine. 3-Methyl-1-hydroxybutyl-ThPP + Enzyme N6-(lipoyl)lysine <=> [Dihydrolipoyllysine-residue (2-methylpropanoyl)transferase] S-(3-methylbutanoyl)dihydrolipoyllysine + Thiamin diphosphate (R07602, EC 1.2.4.4). Catalysed by 2-oxoisovalerate dehydrogenase E1 component subunit alpha: Tfu_0180; 2-oxoisovalerate dehydrogenase E1 component subunit beta: Tfu_0181.
  Links Thiamin diphosphate + (S)-3-Methyl-2-oxopentanoic acid and 2-Methyl-1-hydroxybutyl-ThPP. (S)-3-Methyl-2-oxopentanoic acid + Thiamin diphosphate <=> 2-Methyl-1-hydroxybutyl-ThPP + CO2 (R07603, EC 1.2.4.4). Catalysed by 2-oxoisovalerate dehydrogenase E1 component subunit alpha: Tfu_0180; 2-oxoisovalerate dehydrogenase E1 component subunit beta: Tfu_0181.
  Links 2-Methyl-1-hydroxybutyl-ThPP + Enzyme N6-(lipoyl)lysine and Thiamin diphosphate + [Dihydrolipoyllysine-residue (2-methylpropanoyl)transferase] S-(2-methylbutanoyl)dihydrolipoyllysine. 2-Methyl-1-hydroxybutyl-ThPP + Enzyme N6-(lipoyl)lysine <=> [Dihydrolipoyllysine-residue (2-methylpropanoyl)transferase] S-(2-methylbutanoyl)dihydrolipoyllysine + Thiamin diphosphate (R07604, EC 1.2.4.4). Catalysed by 2-oxoisovalerate dehydrogenase E1 component subunit alpha: Tfu_0180; 2-oxoisovalerate dehydrogenase E1 component subunit beta: Tfu_0181.
  [Dihydrolipoyllysine-residue succinyltransferase] S-succinyldihydrolipoyllysine => Succinyl-CoA + Enzyme N6-(dihydrolipoyl)lysine. Succinyl-CoA + Enzyme N6-(dihydrolipoyl)lysine <=> CoA + [Dihydrolipoyllysine-residue succinyltransferase] S-succinyldihydrolipoyllysine (R02570, EC 2.3.1.61). Catalysed by multifunctional 2-oxoglutarate metabolism enzyme: Tfu_0566.

## Modules complete in this genome
  Glycine cleavage system (M00621)
  Pyruvate oxidation, pyruvate => acetyl-CoA (M00307)
  Lipoic acid biosynthesis, plants and bacteria, octanoyl-ACP => dihydrolipoyl-E2/H (M00881)
